# Chromatin organisation > nucleosome remodeling > INO80 chromatin remodeling complex

Organism: Allium sativum
Source: MapMan bin assignment (PLAZA 5.0)

Chromatin organisation > nucleosome remodeling > INO80 chromatin remodeling complex > ATPase component Ino80 (2):
Asa3G00151, Asa8G00536

Chromatin organisation > nucleosome remodeling > INO80 chromatin remodeling complex > component ARP5 (1):
- Asa7G02914

Chromatin organisation > nucleosome remodeling > INO80 chromatin remodeling complex > component ARP8 (1):
- Asa5G05003

Chromatin organisation > nucleosome remodeling > INO80 chromatin remodeling complex > component IES2 (2):
- Asa4G04306
- Asa6G01701

Identifier: 12.4.3
Parent bin: Chromatin organisation > nucleosome remodeling
Child terms with annotated genes: Chromatin organisation > nucleosome remodeling > INO80 chromatin remodeling complex > ATPase component Ino80 (2); Chromatin organisation > nucleosome remodeling > INO80 chromatin remodeling complex > component ARP5 (1); Chromatin organisation > nucleosome remodeling > INO80 chromatin remodeling complex > component ARP8 (1); Chromatin organisation > nucleosome remodeling > INO80 chromatin remodeling complex > component IES2 (2)
